MapMan bin: Carbohydrate metabolism > starch metabolism > biosynthesis > starch synthase activities
Species: Tarenaya hassleriana
Database: MapMan bin assignment (PLAZA 5.0)
Identifier: 3.2.2.4
Parent bin: Carbohydrate metabolism > starch metabolism > biosynthesis
Child terms with annotated genes: Carbohydrate metabolism > starch metabolism > biosynthesis > starch synthase activities > starch synthase (SSI) (1); Carbohydrate metabolism > starch metabolism > biosynthesis > starch synthase activities > starch synthase (SSII) (1); Carbohydrate metabolism > starch metabolism > biosynthesis > starch synthase activities > starch synthase (SSIII) (1); Carbohydrate metabolism > starch metabolism > biosynthesis > starch synthase activities > starch synthase (SSIV) (1); Carbohydrate metabolism > starch metabolism > biosynthesis > starch synthase activities > starch synthase (SS5) (1); Carbohydrate metabolism > starch metabolism > biosynthesis > starch synthase activities > granule-bound starch (amylose) synthase (1); Carbohydrate metabolism > starch metabolism > biosynthesis > starch synthase activities > amylose biosynthesis regulatory scaffold protein (1)

Carbohydrate metabolism > starch metabolism > biosynthesis > starch synthase activities > starch synthase (SSI) (1):
- THA.LOC104814933

Carbohydrate metabolism > starch metabolism > biosynthesis > starch synthase activities > starch synthase (SSII) (1):
- THA.LOC104822355

Carbohydrate metabolism > starch metabolism > biosynthesis > starch synthase activities > starch synthase (SSIII) (1):
THA.LOC104809504

Carbohydrate metabolism > starch metabolism > biosynthesis > starch synthase activities > starch synthase (SSIV) (1):
- THA.LOC104812845

Carbohydrate metabolism > starch metabolism > biosynthesis > starch synthase activities > starch synthase (SS5) (1):
- THA.LOC104798691

Carbohydrate metabolism > starch metabolism > biosynthesis > starch synthase activities > granule-bound starch (amylose) synthase (1):
- THA.LOC104806459

Carbohydrate metabolism > starch metabolism > biosynthesis > starch synthase activities > amylose biosynthesis regulatory scaffold protein (1):
- THA.LOC104805614
